Organism: Lipomyces starkeyi NRRL Y-11557. Proteins placed by automatic annotation (unreviewed entries).

Sub-pathway: L-tryptophan from chorismate
Step 4 of 5: indole-3-glycerol-phosphate synthase (EC 4.1.1.48); anthranilate synthase (EC 4.1.3.27). Genes: LIPSTDRAFT_238934 (A0A1E3QC17)
  1-(2-carboxyphenylamino)-1-deoxy-D-ribulose 5-phosphate + H(+) = (1S,2R)-1-C-(indol-3-yl)glycerol 3-phosphate + CO2 + H2O [RHEA:23476]
  chorismate + L-glutamine = anthranilate + pyruvate + L-glutamate + H(+) [RHEA:21732]
Step 5 of 5: tryptophan synthase (EC 4.2.1.20). Genes: LIPSTDRAFT_5288 (A0A1E3Q0Q8)
  (1S,2R)-1-C-(indol-3-yl)glycerol 3-phosphate + L-serine = D-glyceraldehyde 3-phosphate + L-tryptophan + H2O [RHEA:10532]

Not placed at a step:
Other members. Genes: LIPSTDRAFT_4540 (A0A1E3Q3K9), LIPSTDRAFT_50090 (A0A1E3QBQ0)

Pathway: L-tryptophan biosynthesis (amino-acid biosynthesis) in Lipomyces starkeyi NRRL Y-11557.
